A KEGG organism pathway
Organism: Marinimicrobium sp. C6131 (Prokaryotes > Bacteria > other Gammaproteobacteria > Marinimicrobium)
Genes are placed on KEGG's reference pathway by orthology. The organism may not use every step.

[Reaction sequence 1 (genes listed for only part of it)]
1. D-Glyceraldehyde 3-phosphate + Pyruvate <=> 1-Deoxy-D-xylulose 5-phosphate. Pyruvate + D-Glyceraldehyde 3-phosphate <=> 1-Deoxy-D-xylulose 5-phosphate + CO2 (R05636, EC 2.2.1.7). Catalysed by 1-deoxy-D-xylulose-5-phosphate synthase: dxs (OOT55_10115).
2. 1-Deoxy-D-xylulose 5-phosphate => 2-C-Methyl-D-erythritol 4-phosphate. 2-C-Methyl-D-erythritol 4-phosphate + NADP+ <=> 1-Deoxy-D-xylulose 5-phosphate + NADPH + H+ (R05688, EC 1.1.1.267). Catalysed by 1-deoxy-D-xylulose-5-phosphate reductoisomerase: ispC (OOT55_07290).
3. 2-C-Methyl-D-erythritol 4-phosphate => 4-(Cytidine 5'-diphospho)-2-C-methyl-D-erythritol. 2-C-Methyl-D-erythritol 4-phosphate + CTP <=> 4-(Cytidine 5'-diphospho)-2-C-methyl-D-erythritol + Diphosphate (R05633, EC 2.7.7.60). Catalysed by 2-C-methyl-D-erythritol 4-phosphate cytidylyltransferase: ispD (OOT55_06805).
4. 4-(Cytidine 5'-diphospho)-2-C-methyl-D-erythritol => 2-Phospho-4-(cytidine 5'-diphospho)-2-C-methyl-D-erythritol. 4-(Cytidine 5'-diphospho)-2-C-methyl-D-erythritol + ATP <=> 2-Phospho-4-(cytidine 5'-diphospho)-2-C-methyl-D-erythritol + ADP (R05634, EC 2.7.1.148). Catalysed by 4-diphosphocytidyl-2-C-methyl-D-erythritol kinase: ispE (OOT55_09110).
5. 2-Phospho-4-(cytidine 5'-diphospho)-2-C-methyl-D-erythritol => 2-C-Methyl-D-erythritol 2,4-cyclodiphosphate. 2-Phospho-4-(cytidine 5'-diphospho)-2-C-methyl-D-erythritol <=> 2-C-Methyl-D-erythritol 2,4-cyclodiphosphate + CMP (R05637, EC 4.6.1.12). Catalysed by 2-C-methyl-D-erythritol 2,4-cyclodiphosphate synthase: ispF (OOT55_06800).
6. 2-C-Methyl-D-erythritol 2,4-cyclodiphosphate => 1-Hydroxy-2-methyl-2-butenyl 4-diphosphate. 2-C-Methyl-D-erythritol 2,4-cyclodiphosphate + 2 Reduced ferredoxin <=> 1-Hydroxy-2-methyl-2-butenyl 4-diphosphate + H2O + 2 Oxidized ferredoxin (R08689, EC 1.17.7.1). Catalysed by (E)-4-hydroxy-3-methylbut-2-enyl-diphosphate synthase: ispG (OOT55_03475). Alternatively: 1-Hydroxy-2-methyl-2-butenyl 4-diphosphate + H2O + Oxidized flavodoxin <=> 2-C-Methyl-D-erythritol 2,4-cyclodiphosphate + Reduced flavodoxin (R10859, EC 1.17.7.3). Catalysed by (E)-4-hydroxy-3-methylbut-2-enyl-diphosphate synthase: ispG.
7. 1-Hydroxy-2-methyl-2-butenyl 4-diphosphate => Isopentenyl diphosphate. 1-Hydroxy-2-methyl-2-butenyl 4-diphosphate + 2 Reduced ferredoxin + 2 H+ <=> Isopentenyl diphosphate + 2 Oxidized ferredoxin + H2O (R05884, EC 1.17.7.4). Catalysed by 4-hydroxy-3-methylbut-2-en-1-yl diphosphate reductase: ispH (OOT55_01140).
8. Isopentenyl diphosphate <=> Dimethylallyl diphosphate. Reaction R01123. No gene is listed for this step.

[Reaction sequence 2 (genes listed for only part of it)]
1. Dimethylallyl diphosphate + Isopentenyl diphosphate => Geranyl diphosphate. Dimethylallyl diphosphate + Isopentenyl diphosphate <=> Diphosphate + Geranyl diphosphate (R01658, EC 2.5.1.1). Catalysed by farnesyl diphosphate synthase: ispA (OOT55_10110).
2. Geranyl diphosphate + Isopentenyl diphosphate => trans,trans-Farnesyl diphosphate. Geranyl diphosphate + Isopentenyl diphosphate <=> Diphosphate + trans,trans-Farnesyl diphosphate (R02003, EC 2.5.1.10). Catalysed by farnesyl diphosphate synthase: ispA.
3. trans,trans-Farnesyl diphosphate + Isopentenyl diphosphate => Geranylgeranyl diphosphate. Reaction R02061. No gene is listed for this step.

[Further reactions]
Acetyl-CoA <=> Acetoacetyl-CoA. 2 Acetyl-CoA <=> CoA + Acetoacetyl-CoA (R00238, EC 2.3.1.9). Catalysed by acetyl-CoA C-acetyltransferase: OOT55_05160.
trans-Anhydromevalonate 5-phosphate => Isopentenyl phosphate. trans-Anhydromevalonate 5-phosphate <=> Isopentenyl phosphate + CO2 (R12895, EC 4.1.1.126). Catalysed by flavin prenyltransferase: OOT55_11220.
1-Hydroxy-2-methyl-2-butenyl 4-diphosphate => Dimethylallyl diphosphate. Dimethylallyl diphosphate + 2 Oxidized ferredoxin + H2O <=> 1-Hydroxy-2-methyl-2-butenyl 4-diphosphate + 2 Reduced ferredoxin + 2 H+ (R08210, EC 1.17.7.4). Catalysed by 4-hydroxy-3-methylbut-2-en-1-yl diphosphate reductase: ispH.
trans,trans-Farnesyl diphosphate => di-trans,poly-cis-Undecaprenyl diphosphate. trans,trans-Farnesyl diphosphate + 8 Isopentenyl diphosphate <=> di-trans,poly-cis-Undecaprenyl diphosphate + 8 Diphosphate (R06447, EC 2.5.1.31). Catalysed by undecaprenyl diphosphate synthase: uppS (OOT55_07300).
trans,trans-Farnesyl diphosphate => all-trans-Octaprenyl diphosphate. trans,trans-Farnesyl diphosphate + 5 Isopentenyl diphosphate <=> all-trans-Octaprenyl diphosphate + 5 Diphosphate (R09248, EC 2.5.1.90). Catalysed by octaprenyl-diphosphate synthase: OOT55_00950.

Name of this pathway: Terpenoid backbone biosynthesis - Marinimicrobium sp. C6131
KEGG pathway mke00900
Class: Metabolism > Metabolism of terpenoids and polyketides
